Protein homeostasis > ubiquitin-proteasome system > ubiquitin-fold protein conjugation > RUB/NEDD8 conjugation (neddylation) > RUB ligase E3 activities > RUB ligase E3 protein (RBX1)
Sequoiadendron giganteum, MapMan bin assignment (PLAZA 5.0)

Identifier: 19.2.2.3.4.1
Parent bin: Protein homeostasis > ubiquitin-proteasome system > ubiquitin-fold protein conjugation > RUB/NEDD8 conjugation (neddylation) > RUB ligase E3 activities

Genes assigned to this bin (1):
- SEGI_16037
